MapMan bin: Photosynthesis > photophosphorylation > photosystem II > photosynthetic acclimation > regulatory phosphorylation > protein kinase (STN7)
Species: Acer truncatum
Database: MapMan bin assignment (PLAZA 5.0)
Identifier: 1.1.1.5.1.1
Parent bin: Photosynthesis > photophosphorylation > photosystem II > photosynthetic acclimation > regulatory phosphorylation

Genes assigned to this bin (1):
- Atru.chr11.1356
